One subsystem of EMBL GEMs Aureimonas jatrophae L7 484 KACC 16230 DSM 25025, a genome-scale metabolic model of Aureimonas jatrophae L7 484 KACC 16230 DSM 25025: 23 reactions and 23 genes.
The model file names no subsystems; reactions are grouped by the subsystem or pathway that their identifiers have in BiGG, VMH, KEGG or MetaCyc, so a group may be only a fragment of its pathway.

1. Adenylosuccinate synthase, EC 6.3.4.4
   L-Aspartate + GTP + IMP => N6-(1,2-Dicarboxyethyl)-AMP + GDP + 2 H+ + Phosphate  (cytosol)
   Genes: WP_090667932.1

2. Adenylsuccinate lyase, EC 4.3.2.2
   N6-(1,2-Dicarboxyethyl)-AMP <=> AMP + Fumarate  (cytosol)
   Genes: WP_090674611.1

3. Adenylosuccinate lyase, EC 4.3.2.2
   (S)-2-[5-Amino-1-(5-phospho-D-ribosyl)imidazole-4-carboxamido]succinate <=> 5-Amino-1-(5-Phospho-D-ribosyl)imidazole-4-carboxamide + Fumarate  (cytosol)
   Genes: WP_090674611.1

4. Phosphoribosylaminoimidazolecarboxamide formyltransferase, EC 2.1.2.3
   10-Formyltetrahydrofolate + 5-Amino-1-(5-Phospho-D-ribosyl)imidazole-4-carboxamide <=> 5-Formamido-1-(5-phospho-D-ribosyl)imidazole-4-carboxamide + 5,6,7,8-Tetrahydrofolate  (cytosol)
   Genes: WP_090675204.1

5. IMP cyclohydrolase, EC 3.5.4.10
   H2O + IMP <=> 5-Formamido-1-(5-phospho-D-ribosyl)imidazole-4-carboxamide  (cytosol)
   Genes: WP_090675204.1

6. Phosphoribosylglycinamide formyltransferase, EC 2.1.2.2
   10-Formyltetrahydrofolate + N1-(5-Phospho-D-ribosyl)glycinamide <=> N2-Formyl-N1-(5-phospho-D-ribosyl)glycinamide + H+ + 5,6,7,8-Tetrahydrofolate  (cytosol)
   Genes: WP_090672625.1

7. Phosphoribosylformylglycinamidine synthase, EC 6.3.5.3
   ATP + N2-Formyl-N1-(5-phospho-D-ribosyl)glycinamide + L-Glutamine + H2O => ADP + 2-(Formamido)-N1-(5-phospho-D-ribosyl)acetamidine + L-Glutamate + H+ + Phosphate  (cytosol)
   Genes: WP_090674839.1

8. Phosphoribosylaminoimidazole synthase, EC 6.3.3.1
   ATP + 2-(Formamido)-N1-(5-phospho-D-ribosyl)acetamidine => ADP + 5-amino-1-(5-phospho-D-ribosyl)imidazole + 2 H+ + Phosphate  (cytosol)
   Genes: WP_090671587.1

9. Aspartate carbamoyltransferase, EC 2.1.3.2
   L-Aspartate + Carbamoyl phosphate => N-Carbamoyl-L-aspartate + H+ + Phosphate  (cytosol)
   Genes: WP_090676676.1

10. Dihydroorotase, EC 3.5.2.3
   (S)-Dihydroorotate + H2O <=> N-Carbamoyl-L-aspartate + H+  (cytosol)
   Genes: WP_090668324.1 or WP_090672883.1 or WP_090676675.1

11. CTP synthase (glutamine), EC 6.3.4.2
   ATP + L-Glutamine + H2O + UTP => ADP + CTP + L-Glutamate + 2 H+ + Phosphate  (cytosol)
   Genes: WP_090672483.1

12. Dihydoorotic acid dehydrogenase (quinone8)
   (S)-Dihydroorotate + Ubiquinone-8 => Orotate + Ubiquinol-8  (cytosol)
   Genes: WP_090675402.1

13. Orotate phosphoribosyltransferase, EC 2.4.2.10
   Orotidine 5'-phosphate + Diphosphate <=> Orotate + 5-Phospho-alpha-D-ribose 1-diphosphate  (cytosol)
   Genes: WP_090668299.1

14. Glutamine phosphoribosyldiphosphate amidotransferase, EC 2.4.2.14
   L-Glutamine + H2O + 5-Phospho-alpha-D-ribose 1-diphosphate => L-Glutamate + Diphosphate + 5-Phospho-beta-D-ribosylamine  (cytosol)
   Genes: WP_090670537.1 or WP_090671494.1

15. Phosphoribosylglycinamide synthase, EC 6.3.4.13
   ATP + Glycine + 5-Phospho-beta-D-ribosylamine <=> ADP + N1-(5-Phospho-D-ribosyl)glycinamide + H+ + Phosphate  (cytosol)
   Genes: WP_090671587.1 or WP_090671979.1

16. Dihydroorotic acid (menaquinone-8)
   (S)-Dihydroorotate + Menaquinone 8 => Menaquinol 8 + Orotate  (cytosol)
   Genes: WP_090675402.1

17. Dihydoorotic acid dehydrogenase  irreversible, EC 1.3.99.11
   (S)-Dihydroorotate + O2 => Hydrogen peroxide + Orotate  (cytosol)
   Genes: WP_090675402.1

18. IMP dehydrogenase, EC 1.1.1.205
   H2O + IMP + NAD+ => H+ + NADH + Xanthosine 5'-phosphate  (cytosol)
   Genes: WP_090672655.1 or WP_090676238.1

19. GMP synthase, EC 6.3.5.2
   ATP + Ammonium + Xanthosine 5'-phosphate => AMP + GMP + 2 H+ + Diphosphate  (cytosol)
   Genes: WP_090671905.1 or WP_090675715.1

20. Guanylate kinase  GMPdATP, EC 2.7.4.8
   DATP + GMP <=> DADP + GDP  (cytosol)
   Genes: WP_090671528.1

21. GMP synthase, EC 6.3.5.2
   ATP + L-Glutamine + H2O + Xanthosine 5'-phosphate => AMP + L-Glutamate + GMP + 2 H+ + Diphosphate  (cytosol)
   Genes: WP_090671905.1 or WP_090675715.1

22. Orotidine-5'-phosphate decarboxylase, EC 4.1.1.23
   H+ + Orotidine 5'-phosphate => CO2 + UMP  (cytosol)
   Genes: WP_090673916.1

23. Phosphoribosylaminoimidazolesuccinocarboxamide synthase, EC 6.3.2.6
   5-amino-1-(5-phospho-D-ribosyl)imidazole-4-carboxylate + L-Aspartate + ATP => (S)-2-[5-Amino-1-(5-phospho-D-ribosyl)imidazole-4-carboxamido]succinate + ADP + H+ + Phosphate  (cytosol)
   Genes: WP_062014383.1

Genes: WP_090674611.1, WP_090667932.1, WP_090675204.1, WP_090676676.1, WP_090672483.1, WP_090675402.1, WP_090668324.1, WP_090672883.1, WP_090676675.1, WP_090672625.1, WP_090671528.1, WP_090670537.1, WP_090671494.1, WP_090671905.1, WP_090675715.1, WP_090672655.1, WP_090676238.1, WP_090673916.1, WP_090668299.1, WP_090671587.1, WP_090671979.1, WP_062014383.1, WP_090674839.1

Subsystem: Purine and Pyrimidine Biosynthesis